# Polycomb repressive complex - Trichinella spiralis
KEGG pathway tsp03083
Organism: Trichinella spiralis (Eukaryotes > Animals > other Ecdysozoa > Nematodes)
The steps and any description are KEGG's general ones. This genome's genes are matched to them by orthology.
Class: Genetic Information Processing > Chromosome

Genes
  Tsp_11477: hypothetical protein [K11462]
  Tsp_09779: WD domain, G-beta repeat-containing domain protein [K10752]
  Tsp_11375: hypothetical protein [K10752]
  Tsp_05180: histone-binding protein RBBP4 [K10752]
  Tsp_11545: hypothetical protein [K10752]
  Tsp_07550: putative histone-binding protein Caf1 [K10752]
  Tsp_06973: putative histone-binding protein RBBP7 [K11659]
  Tsp_03908: zinc finger protein [K17452]
  Tsp_08267: ubiquitin carboxyl- hydrolase BAP1 [K08588; EC 3.4.19.12]
  Tsp_01535: putative tetratricopeptide repeat-containing domain protein [K09667; EC 2.4.1.255]
  Tsp_05194: putative fork head domain protein [K09404]
  Tsp_07168: chromobox protein [K11455]
  Tsp_05974: ubiquitin-conjugating enzyme E2 2 [K06689; EC 2.3.2.23]
  Tsp_09259: ubiquitin carboxyl- hydrolase superfamily [K11844; EC 3.4.19.12]
  Tsp_03289: YY1-associated factor 2 [K11469]
  Tsp_10534: Skp1 family, dimerization domain protein [K03094]
  Tsp_10533: Skp1 family, dimerization domain protein [K03094]
  Tsp_09873: tetramerization domain protein, skp1 family [K03094]
  Tsp_10531: Skp1 family, dimerization domain protein [K03094]
  Tsp_02424: ubiquitin carboxyl- hydrolase 7 [K11838; EC 3.4.19.12]
  Tsp_06575: polycomb group RING finger protein 3 [K11488]
  Tsp_04474: casein kinase II subunit beta [K03115]
  Tsp_04477: casein kinase II subunit beta [K03115]
  Tsp_02908: WD repeat-containing protein 68 [K11805]
  Tsp_01474: testis-expressed sequence 10 protein-like protein [K14827]
  Tsp_00559: putative bromodomain protein [K04498; EC 2.3.1.48]
  Tsp_02025: transcription factor Dp-1 [K04683]
  Tsp_09085: WD repeat-containing protein 5 [K14963]
  Tsp_08661: WD repeat-containing protein 5B [K14963]
  Tsp_11412: histone deacetylase Rpd3 protein [K06067; EC 3.5.1.98]
  Tsp_10252: putative histone deacetylase family protein [K06067; EC 3.5.1.98]
  Tsp_11745: histone deacetylase 1 [K06067; EC 3.5.1.98]
  Tsp_11147: histone deacetylase 1 [K06067; EC 3.5.1.98]
  Tsp_08143: histone deacetylase 2 [K06067; EC 3.5.1.98]
